Protein glycosylation in Epidermidibacterium keratini

Class: Protein modification. Proteins placed by automatic annotation (unreviewed entries).

Other members. Genes: EK0264_13750 (A0A7L4YTD7)
